# RNA biosynthesis > organelle machinery > RNA polymerase activities > plastid-encoded RNA polymerase (PEP) complex > regulatory co-factor components > component TAC15

Organism: Gossypium hirsutum
Source: MapMan bin assignment (PLAZA 5.0)

Genes assigned to this bin (2):
- Gohir.D04G000085
- Gohir.D04G000055

Identifier: 15.6.1.2.3.5
Parent bin: RNA biosynthesis > organelle machinery > RNA polymerase activities > plastid-encoded RNA polymerase (PEP) complex > regulatory co-factor components
